# Tyrosine metabolism - Microbulbifer aggregans
KEGG pathway micc00350
Organism: Microbulbifer aggregans (Prokaryotes > Bacteria > other Gammaproteobacteria > Microbulbifer)
Genes are placed on KEGG's reference pathway by orthology. The organism may not use every step.
Class: Metabolism > Amino acid metabolism

## Tyrosine degradation, tyrosine => homogentisate (module M00044, partly present)
1) L-Tyrosine <=> 3-(4-Hydroxyphenyl)pyruvate. L-Tyrosine + 2-Oxoglutarate <=> 3-(4-Hydroxyphenyl)pyruvate + L-Glutamate (R00734, EC 2.6.1.1, 2.6.1.9). Catalysed by aspartate aminotransferase: aspC_2 (AUP74_02784); histidinol-phosphate aminotransferase: hisC (AUP74_00292).
2) 3-(4-Hydroxyphenyl)pyruvate => Homogentisate. 3-(4-Hydroxyphenyl)pyruvate + Oxygen <=> Homogentisate + CO2 (R02521, EC 1.13.11.27). Catalysed by 4-hydroxyphenylpyruvate dioxygenase: hpd (AUP74_01031).
3) Homogentisate => 4-Maleylacetoacetate. Reaction R02519. No gene is listed for this step.
4) 4-Maleylacetoacetate <=> 4-Fumarylacetoacetate (R03181, EC 5.2.1.2). Catalysed by maleylacetoacetate isomerase: nagL (AUP74_02786).
5) 4-Fumarylacetoacetate => Acetoacetate + Fumarate. Acetoacetate + Fumarate <=> 4-Fumarylacetoacetate + H2O (R01364, EC 3.7.1.2). Catalysed by fumarylacetoacetate (FAA) hydrolase: AUP74_01033.

## Further reactions
* 5-Carboxymethyl-2-hydroxymuconate <=> 5-Carboxy-2-oxohept-3-enedioate (R04379, EC 5.3.3.10). Catalysed by 5-carboxymethyl-2-hydroxymuconate isomerase: AUP74_03253.
* Tyramine => 4-Hydroxyphenylacetaldehyde. Tyramine + H2O + Oxygen <=> 4-Hydroxyphenylacetaldehyde + Ammonia + Hydrogen peroxide (R02382, EC 1.4.3.4). Catalysed by monoamine oxidase: rebO (AUP74_00316), puo (AUP74_02000).
* Succinate semialdehyde => Succinate. Succinate semialdehyde + NAD+ + H2O <=> Succinate + NADH + H+ (R00713, EC 1.2.1.16). Catalysed by succinate-semialdehyde dehydrogenase / glutarate-semialdehyde dehydrogenase: davD_1 (AUP74_01856), gabD (AUP74_00558).
* Succinate semialdehyde => Succinate. Succinate semialdehyde + NADP+ + H2O <=> Succinate + NADPH + H+ (R00714, EC 1.2.1.16, 1.2.1.79). Catalysed by succinate-semialdehyde dehydrogenase / glutarate-semialdehyde dehydrogenase: davD_1, gabD.
* Dopamine => 3,4-Dihydroxyphenylacetaldehyde. Dopamine + H2O + Oxygen <=> 3,4-Dihydroxyphenylacetaldehyde + Ammonia + Hydrogen peroxide (R04300, EC 1.4.3.4). Catalysed by monoamine oxidase: rebO, puo.
* 3-Methoxytyramine => 3-Methoxy-4-hydroxyphenylacetaldehyde. 3-Methoxytyramine + H2O + Oxygen <=> 3-Methoxy-4-hydroxyphenylacetaldehyde + Hydrogen peroxide + Ammonia (R04890, EC 1.4.3.4). Catalysed by monoamine oxidase: rebO, puo.
* L-Noradrenaline => 3,4-Dihydroxymandelaldehyde. L-Noradrenaline + H2O + Oxygen <=> 3,4-Dihydroxymandelaldehyde + Ammonia + Hydrogen peroxide (R02532, EC 1.4.3.4). Catalysed by monoamine oxidase: rebO, puo.
* L-Normetanephrine => 3-Methoxy-4-hydroxyphenylglycolaldehyde. L-Normetanephrine + H2O + Oxygen <=> 3-Methoxy-4-hydroxyphenylglycolaldehyde + Ammonia + Hydrogen peroxide (R04893, EC 1.4.3.4). Catalysed by monoamine oxidase: rebO, puo.
* L-Adrenaline => 3,4-Dihydroxymandelaldehyde. L-Adrenaline + H2O + Oxygen <=> 3,4-Dihydroxymandelaldehyde + Methylamine + Hydrogen peroxide (R02919, EC 1.4.3.4). Catalysed by monoamine oxidase: rebO, puo.
* L-Metanephrine => 3-Methoxy-4-hydroxyphenylglycolaldehyde. L-Metanephrine + H2O + Oxygen <=> 3-Methoxy-4-hydroxyphenylglycolaldehyde + Hydrogen peroxide + Methylamine (R04894, EC 1.4.3.4). Catalysed by monoamine oxidase: rebO, puo.
* 3,4-Dihydroxyphenylethyleneglycol <=> 3,4-Dihydroxymandelaldehyde. 3,4-Dihydroxyphenylethyleneglycol + NAD+ <=> 3,4-Dihydroxymandelaldehyde + NADH + H+ (R04880, EC 1.1.1.1). Catalysed by S-(hydroxymethyl)glutathione dehydrogenase / alcohol dehydrogenase: frmA (AUP74_00267).
